AGORA2 Gabonia massiliensis DSM 100571: Biotin metabolism
Organism: Gabonia massiliensis DSM 100571
6 reactions and 6 genes.
Reactions are grouped by the subsystem they have in other AGORA2 strains.

1. 8-amino-7-oxononanoate synthase (AOXSr), EC 2.3.1.47
   L-alanine + H+ + Pimeloyl-CoA <=> 8-Amino-7-oxononanoate + CO2 + CoA  (cytoplasm)
   Genes: BN2628_RS02640

2. adenosylmethionine-8-amino-7-oxononanoate transaminase (AMAOTr), EC 2.6.1.62
   8-Amino-7-oxononanoate + S-Adenosyl-L-methionine <=> S-Adenosyl-4-methylthio-2-oxobutanoate + 7,8-Diaminononanoate  (cytoplasm)
   Genes: BN2628_RS02645

3. dethiobiotin synthase (DBTS), EC 6.3.3.3
   ATP + CO2 + 7,8-Diaminononanoate => ADP + Dethiobiotin + 3 H+ + phosphate  (cytoplasm)
   Genes: BN2628_RS02625

4. biotin-[acetyl-CoA-carboxylase] ligase, irreversible (BACCLi), EC 6.2.1.11, 6.3.4.9, 6.3.4.10, 6.3.4.11, 6.3.4.15
   Biotinyl-5-AMP + Diphosphate => ATP + Biotin + H+  (cytoplasm)
   Genes: BN2628_RS14820

5. Holocarboxylase Synthestase (Biotin Protein Ligase) (BTNPL)
   Apocarboxylase (Lys residue) + Biotinyl-5-AMP => AMP + Holocarboxylase (biotin covalent bound to Lys residue of apoC) + H+  (cytoplasm)
   Genes: BN2628_RS14820

6. biotin-carboxyl-carrier-protein:carbon-dioxide ligase (ADP-forming) (BTNCLi)
   Holocarboxylase (biotin covalent bound to Lys residue of apoC) + ATP + Bicarbonate => ADP + Carboxybiotin-carboxyl-carrier protein + H+ + phosphate  (cytoplasm)
   Genes: BN2628_RS07095 and BN2628_RS07090